Organism: Nocardioides caeni. Proteins placed by automatic annotation (unreviewed entries).

Sub-pathway: NH(3) and pyruvate from L-alanine
Step 1 of 1: alanine dehydrogenase (EC 1.4.1.1). Genes: ald (E9934_16155, A0A4S8N1D1)
  L-alanine + NAD(+) + H2O = pyruvate + NH4(+) + NADH + H(+) [RHEA:18405]

Pathway: L-alanine degradation via dehydrogenase pathway (amino-acid degradation) in Nocardioides caeni.
